1-deoxy-D-xylulose 5-phosphate biosynthesis in Microvirga guangxiensis

Class: Metabolic intermediate biosynthesis. Proteins placed by automatic annotation (unreviewed entries).

Sub-pathway: 1-deoxy-D-xylulose 5-phosphate from D-glyceraldehyde 3-phosphate and pyruvate
Step 1 of 1: 1-deoxy-D-xylulose-5-phosphate synthase (EC 2.2.1.7). Genes: dxs (SAMN02927923_02797, A0A1G5JPA3)
  D-glyceraldehyde 3-phosphate + pyruvate + H(+) = 1-deoxy-D-xylulose 5-phosphate + CO2 [RHEA:12605]
